Organism: Xenopus tropicalis

Ligands in cell-cell communication lists:
rln3: listed by ConnectomeDB2025; inferred from the human pair; PMID 14522968

Receptor: gpr135